Target: Prrc2c
Organism: Rattus norvegicus (translated from human by orthology)
Evidence: text mining, prediction, high-throughput screens or automatic expansion of pathway diagrams; not curated as such by hand
Identifier: A0A8I6G6W8

Text-mined or predicted regulation:
- Transcription factors without a cited paper, each regulates transcription of Prrc2c: A0A8I5ZMQ8, Foxa1, Gata2, Gata3, Mitf [PAZAR, DoRothEA confidence D]; A0A8I5ZPH2, A6HID6, Snapc4 [ReMap, DoRothEA confidence D]; Ets1 [ARACNe-GTEx, PAZAR, DoRothEA confidence D]